4-aminobutanoate degradation in Dasyornis broadbenti

Class: Amino-acid degradation. Proteins placed by automatic annotation (unreviewed entries).

Member: succinate-semialdehyde dehydrogenase (NAD(+)) (EC 1.2.1.24); succinate-semialdehyde dehydrogenase [NAD(P)(+)] (EC 1.2.1.16). Genes: Aldh5a1 (DASBRO_R08954, A0A7K6I2T2)
  succinate semialdehyde + NAD(+) + H2O = succinate + NADH + 2 H(+) [RHEA:13217]
